EMBL GEMs Acidihalobacter prosperus DSM 5130: Transport, Outer Membrane
Organism: Acidihalobacter prosperus DSM 5130
20 reactions and 7 genes.
The model file names no subsystems; reactions are grouped by the subsystem or pathway that their identifiers have in BiGG, VMH, KEGG or MetaCyc, so a group may be only a fragment of its pathway.

1. 4-Hydroxybenzoate transport (extracellular)
   4-Hydroxybenzoate [extracellular space] <=> 4-Hydroxybenzoate [periplasm]
   Genes: WP_082954644.1

2. Arsenate transporter (extracellular to periplasm)
   Arsenate [extracellular space] <=> Arsenate [periplasm]
   Genes: WP_082954644.1

3. Butanol transport via diffusion (extracellular to periplasm)
   Butanol [extracellular space] <=> Butanol [periplasm]
   Genes: WP_082954644.1

4. Fatty acid (dodecanoate) transport via facilitated irreversible diffusion (extracellular to periplasm)
   Dodecanoate (n-C12:0) [extracellular space] => Dodecanoate (n-C12:0) [periplasm]
   Genes: WP_052064119.1

5. Fe-enterobactin transport via ton system (extracellular)
   Fe-enterobactin [extracellular space] + H+ [periplasm] => H+ [cytosol] + Fe-enterobactin [periplasm]

6. Ferulate transport via diffusion  extracellular to periplasm
   Ferulate [extracellular space] <=> Ferulate [periplasm]

7. Guanine transport via diffusion (extracellular to periplasm)
   Guanine [extracellular space] <=> Guanine [periplasm]
   Genes: WP_082954644.1

8. Hexadecanoate transport via facilitated irreversible diffusion (extracellular to periplasm)
   Hexadecanoate (n-C16:0) [extracellular space] => Hexadecanoate (n-C16:0) [periplasm]
   Genes: WP_052064119.1

9. Hexadecenoate transport via facilitated irreversible diffusion (extracellular to periplasm)
   Hexadecenoate (n-C16:1) [extracellular space] => Hexadecenoate (n-C16:1) [periplasm]
   Genes: WP_052064119.1

10. 4-hydroxyphenylacetate transport via diffusion (extracellular to periplasm)
   4-Hydroxyphenylacetate [extracellular space] <=> 4-Hydroxyphenylacetate [periplasm]
   Genes: WP_038093787.1

11. KDO(2)-lipid IV A transport via vector (periplasm to extracellular)
   KDO(2)-lipid IV(A) [periplasm] => KDO(2)-lipid IV(A) [extracellular space]

12. Octadecanoate transport via facilitated irreversible diffusion (extracellular to periplasm)
   Octadecanoate (n-C18:0) [extracellular space] => Octadecanoate (n-C18:0) [periplasm]
   Genes: WP_052064119.1

13. Octadecenoate (n-C18:1) transport via facilitated irreversible diffusion (extracellular to periplasm)
   Octadecenoate (n-C18:1) [extracellular space] => Octadecenoate (n-C18:1) [periplasm]
   Genes: WP_052064119.1

14. Toluene  outer membrane porin transport
   Toluene [extracellular space] <=> Toluene [periplasm]
   Genes: WP_065089816.1 or WP_082954644.1

15. Tetradecanoate transport via facilitated irreversible diffusion (extracellular to periplasm)
   Tetradecanoate (n-C14:0) [extracellular space] => Tetradecanoate (n-C14:0) [periplasm]
   Genes: WP_052064119.1

16. Tetradecenoate transport via facilitated irreversible diffusion (extracellular to periplasm)
   Tetradecenoate (n-C14:1) [extracellular space] => Tetradecenoate (n-C14:1) [periplasm]
   Genes: WP_052064119.1

17. Novobiocin transport via diffusion (extracellular to periplasm)
   Novobiocin [extracellular space] <=> Novobiocin [periplasm]
   Genes: none (spontaneous)

18. Novobiocin transport via TolC system
   H+ [periplasm] + Novobiocin [periplasm] => H+ [cytosol] + Novobiocin [extracellular space]
   Genes: WP_038092700.1 and WP_052064017.1 and WP_065089729.1

19. Rifampin transport via diffusion (extracellular to periplasm)
   Rifampin [extracellular space] <=> Rifampin [periplasm]
   Genes: none (spontaneous)

20. Rifampin transport via TolC system
   H+ [periplasm] + Rifampin [periplasm] => H+ [cytosol] + Rifampin [extracellular space]
   Genes: WP_038092700.1 and WP_052064017.1 and WP_065089729.1